Secondary metabolism > terpenoids > isoprenyl diphosphate biosynthesis
Eucalyptus grandis, MapMan bin assignment (PLAZA 5.0)

Identifier: 9.1.3
Parent bin: Secondary metabolism > terpenoids
Child terms with annotated genes: Secondary metabolism > terpenoids > isoprenyl diphosphate biosynthesis > geranyl diphosphate synthase complex (3); Secondary metabolism > terpenoids > isoprenyl diphosphate biosynthesis > farnesyl diphosphate synthase (2); Secondary metabolism > terpenoids > isoprenyl diphosphate biosynthesis > isoprenyl diphosphate synthase (IDS) (4)

Secondary metabolism > terpenoids > isoprenyl diphosphate biosynthesis > geranyl diphosphate synthase complex (3):
LOC104453451, LOC104456843, LOC104456844

Secondary metabolism > terpenoids > isoprenyl diphosphate biosynthesis > farnesyl diphosphate synthase (2):
- LOC104445569 (farnesyl pyrophosphate synthase 1)
- Eucgr.E03836

Secondary metabolism > terpenoids > isoprenyl diphosphate biosynthesis > isoprenyl diphosphate synthase (IDS) (4):
- LOC104453451 (heterodimeric geranylgeranyl pyrophosphate synthase small subunit, chloroplastic)
- LOC104456843 (geranylgeranyl pyrophosphate synthase, chloroplastic)
- LOC104456844 (geranylgeranyl pyrophosphate synthase, chloroplastic)
- LOC104449710 (geranylgeranyl pyrophosphate synthase 7, chloroplastic)
